Pathway: Polyketide sugar unit biosynthesis - Caloranaerobacter azorensis
KEGG pathway cazo00523
Organism: Caloranaerobacter azorensis (Prokaryotes > Bacteria > other Bacillota > Caloranaerobacter)
The steps and any description are KEGG's general ones. This genome's genes are matched to them by orthology.
Class: Metabolism > Metabolism of terpenoids and polyketides

dTDP-L-Rha biosynthesis, Glc-1P => dTDP-L-Rha (module M00793, complete in this genome):
(1) D-Glucose 1-phosphate => dTDP-glucose. dTTP + D-Glucose 1-phosphate <=> Diphosphate + dTDP-glucose (R02328, EC 2.7.7.24). Catalysed by glucose-1-phosphate thymidylyltransferase: rfbA (G3A45_10005).
(2) dTDP-glucose => dTDP-4-oxo-6-deoxy-D-glucose. dTDP-glucose <=> dTDP-4-oxo-6-deoxy-D-glucose + H2O (R06513, EC 4.2.1.46). Catalysed by dTDP-glucose 4,6-dehydratase: rfbB (G3A45_09995).
(3) dTDP-4-oxo-6-deoxy-D-glucose <=> dTDP-4-dehydro-beta-L-rhamnose (R06514, EC 5.1.3.13). Catalysed by dTDP-4-dehydrorhamnose 3,5-epimerase: rfbC (G3A45_10000).
(4) dTDP-4-dehydro-beta-L-rhamnose => dTDP-L-rhamnose. dTDP-L-rhamnose + NADP+ <=> dTDP-4-dehydro-beta-L-rhamnose + NADPH + H+ (R02777, EC 1.1.1.133). Catalysed by dTDP-4-dehydrorhamnose reductase: rfbD (G3A45_09990), G3A45_10010, G3A45_10210.

Modules complete in this genome:
dTDP-L-Rha biosynthesis, Glc-1P => dTDP-L-Rha (M00793)
